Mycolic acid biosynthesis in Streptomyces taklimakanensis

Class: Lipid metabolism. Proteins placed by automatic annotation (unreviewed entries).

Member: enoyl-[acyl-carrier-protein] reductase (NADH) (EC 1.3.1.9). Genes: fabI (F0L17_04700, A0A6G2B843)
  a 2,3-saturated acyl-[ACP] + NAD(+) = a (2E)-enoyl-[ACP] + NADH + H(+) [RHEA:10240]
